L-leucine biosynthesis in Candidatus Syntrophocurvum alkaliphilum

Class: Amino-acid biosynthesis. Proteins placed by automatic annotation (unreviewed entries).

Sub-pathway: L-leucine from 3-methyl-2-oxobutanoate
Step 1 of 4: 2-isopropylmalate synthase (EC 2.3.3.13). Genes: leuA (SYNTR_2251, A0A6I6DE62)
  3-methyl-2-oxobutanoate + acetyl-CoA + H2O = (2S)-2-isopropylmalate + CoA + H(+) [RHEA:21524]
Step 2 of 4: 3-isopropylmalate dehydratase (EC 4.2.1.33). Genes: leuD (SYNTR_0240, A0A6I6D6G9), leuC (SYNTR_0239, A0A6I6DDE2), leuC (SYNTR_2252, A0A6I6DFP5), leuD (SYNTR_2253, A0A6I6DM78)
  (2R,3S)-3-isopropylmalate = (2S)-2-isopropylmalate [RHEA:32287]
Step 3 of 4: 3-isopropylmalate dehydrogenase (EC 1.1.1.85). Genes: leuB (SYNTR_2254, A0A6I6DQ48)
  (2R,3S)-3-isopropylmalate + NAD(+) = 4-methyl-2-oxopentanoate + CO2 + NADH [RHEA:32271]
Step 4 of 4: branched-chain-amino-acid transaminase (EC 2.6.1.42). Genes: SYNTR_0515 (A0A6I6DF35)
  L-isoleucine + 2-oxoglutarate = (S)-3-methyl-2-oxopentanoate + L-glutamate [RHEA:24801]
  L-valine + 2-oxoglutarate = 3-methyl-2-oxobutanoate + L-glutamate [RHEA:24813]
  L-leucine + 2-oxoglutarate = 4-methyl-2-oxopentanoate + L-glutamate [RHEA:18321]
